LPS lipid A biosynthesis in Pseudidiomarina gelatinasegens

Class: Bacterial outer membrane biogenesis. Proteins placed by automatic annotation (unreviewed entries).

Member: glucosamine-1-phosphate N-acetyltransferase (EC 2.3.1.157); UDP-N-acetylglucosamine diphosphorylase (EC 2.7.7.23). Genes: glmU (EGC76_08455, A0A443YZN6)
  alpha-D-glucosamine 1-phosphate + acetyl-CoA = N-acetyl-alpha-D-glucosamine 1-phosphate + CoA + H(+) [RHEA:13725]
  N-acetyl-alpha-D-glucosamine 1-phosphate + UTP + H(+) = UDP-N-acetyl-alpha-D-glucosamine + diphosphate [RHEA:13509]
Member: UDP-3-O-(3-hydroxymyristoyl)glucosamine N-acyltransferase (EC 2.3.1.191). Genes: lpxD (EGC76_03670, A0A443Z697)
  a UDP-3-O-[(3R)-3-hydroxyacyl]-alpha-D-glucosamine + a (3R)-hydroxyacyl-[ACP] = a UDP-2-N,3-O-bis[(3R)-3-hydroxyacyl]-alpha-D-glucosamine + holo-[ACP] + H(+) [RHEA:53836]
Member: lipid-A-disaccharide synthase (EC 2.4.1.182). Genes: lpxB (EGC76_03655, A0A443Z6E1)
  a lipid X + a UDP-2-N,3-O-bis[(3R)-3-hydroxyacyl]-alpha-D-glucosamine = a lipid A disaccharide + UDP + H(+) [RHEA:67828]
